A KEGG organism pathway
Organism: Nocardioides dokdonensis (Prokaryotes > Bacteria > Actinomycetota > Nocardioides)
Derived from the reference map by orthology, which does not show that the pathway is active here.

[Reaction sequence 1]
1) Acetyl-CoA + Oxaloacetate <=> Citrate. Citrate + CoA <=> Acetyl-CoA + H2O + Oxaloacetate (R00351, EC 2.3.3.1). Catalysed by citrate synthase: citA (I601_0696), aarA (I601_1957).
2) Citrate <=> Isocitrate. Citrate <=> cis-Aconitate + H2O (R01325, EC 4.2.1.3). Catalysed by aconitate hydratase: acnA (I601_3569). Then: Isocitrate <=> cis-Aconitate + H2O (R01900, EC 4.2.1.3). Catalysed by aconitate hydratase: acnA. Alternatively: Citrate <=> Isocitrate (R01324, EC 4.2.1.3). Catalysed by aconitate hydratase: acnA.
3) Isocitrate => 2-Oxoglutarate. Isocitrate + NADP+ <=> Oxalosuccinate + NADPH + H+ (R01899, EC 1.1.1.42). Catalysed by isocitrate dehydrogenase: icd (I601_0262). Then: Oxalosuccinate <=> 2-Oxoglutarate + CO2 (R00268, EC 1.1.1.42). Catalysed by isocitrate dehydrogenase: icd. Alternatively: Isocitrate + NADP+ <=> 2-Oxoglutarate + CO2 + NADPH + H+ (R00267, EC 1.1.1.42). Catalysed by isocitrate dehydrogenase: icd.
4) 2-Oxoglutarate + Enzyme N6-(lipoyl)lysine => [Dihydrolipoyllysine-residue succinyltransferase] S-succinyldihydrolipoyllysine. 2-Oxoglutarate + Thiamin diphosphate <=> 3-Carboxy-1-hydroxypropyl-ThPP + CO2 (R00621, EC 1.2.4.2). Catalysed by multifunctional 2-oxoglutarate metabolism enzyme: kgd (I601_3950). Then: 3-Carboxy-1-hydroxypropyl-ThPP + Enzyme N6-(lipoyl)lysine <=> [Dihydrolipoyllysine-residue succinyltransferase] S-succinyldihydrolipoyllysine + Thiamin diphosphate (R03316, EC 1.2.4.2). Catalysed by multifunctional 2-oxoglutarate metabolism enzyme: kgd. Alternatively: 2-Oxoglutarate + Enzyme N6-(lipoyl)lysine <=> [Dihydrolipoyllysine-residue succinyltransferase] S-succinyldihydrolipoyllysine + CO2 (R01700, EC 1.2.4.2). Catalysed by multifunctional 2-oxoglutarate metabolism enzyme: kgd.
5) [Dihydrolipoyllysine-residue succinyltransferase] S-succinyldihydrolipoyllysine <=> Succinyl-CoA + Enzyme N6-(dihydrolipoyl)lysine. Succinyl-CoA + Enzyme N6-(dihydrolipoyl)lysine <=> CoA + [Dihydrolipoyllysine-residue succinyltransferase] S-succinyldihydrolipoyllysine (R02570, EC 2.3.1.61). Catalysed by multifunctional 2-oxoglutarate metabolism enzyme: kgd.
6) Enzyme N6-(dihydrolipoyl)lysine <=> Enzyme N6-(lipoyl)lysine. Enzyme N6-(dihydrolipoyl)lysine + NAD+ <=> Enzyme N6-(lipoyl)lysine + NADH + H+ (R07618, EC 1.8.1.4). Catalysed by dihydrolipoyl dehydrogenase: lpdC (I601_0223), pdhD_1 (I601_1185), pdhD_2 (I601_2882).
  Alternative to steps 4-5: 2-Oxoglutarate <=> Succinyl-CoA. 2 Reduced ferredoxin + Succinyl-CoA + CO2 + 2 H+ <=> 2 Oxidized ferredoxin + 2-Oxoglutarate + CoA (R01197, EC 1.2.7.11, 1.2.7.3). Catalysed by 2-oxoglutarate/2-oxoacid ferredoxin oxidoreductase subunit alpha: korA (I601_0767); 2-oxoglutarate/2-oxoacid ferredoxin oxidoreductase subunit beta: korB (I601_0768).
7) Succinyl-CoA <=> Succinate. ATP + Succinate + CoA <=> ADP + Orthophosphate + Succinyl-CoA (R00405, EC 6.2.1.5). Catalysed by succinyl-CoA synthetase alpha subunit: sucD_1 (I601_0276); succinyl-CoA synthetase beta subunit: sucC (I601_0277).
8) Succinate <=> Fumarate. Quinone + Succinate <=> Hydroquinone + Fumarate (R02164, EC 1.3.5.1). Catalysed by succinate dehydrogenase flavoprotein subunit: frdA (I601_0253); succinate dehydrogenase iron-sulfur subunit: frdB (I601_0254); succinate dehydrogenase cytochrome b subunit: I601_0252.
9) Fumarate <=> (S)-Malate. (S)-Malate <=> Fumarate + H2O (R01082, EC 4.2.1.2). Catalysed by fumarate hydratase, class I: fumA (I601_2041); fumarate hydratase, class II: fumC (I601_2038).
10) (S)-Malate <=> Oxaloacetate. (S)-Malate + NAD+ <=> Oxaloacetate + NADH + H+ (R00342, EC 1.1.1.37). Catalysed by malate dehydrogenase: mdh_1 (I601_0266).

[Reaction sequence 2]
1) Pyruvate + Thiamin diphosphate => 2-(alpha-Hydroxyethyl)thiamine diphosphate. Pyruvate + Thiamin diphosphate <=> 2-(alpha-Hydroxyethyl)thiamine diphosphate + CO2 (R00014, EC 1.2.4.1). Catalysed by pyruvate dehydrogenase E1 component subunit alpha: pdhA (I601_1188); pyruvate dehydrogenase E1 component subunit beta: bfmBAB (I601_1187); pyruvate dehydrogenase E1 component: aceE_1 (I601_0379), aceE_2 (I601_2088), aceE_3 (I601_3716).
2) 2-(alpha-Hydroxyethyl)thiamine diphosphate + Enzyme N6-(lipoyl)lysine <=> [Dihydrolipoyllysine-residue acetyltransferase] S-acetyldihydrolipoyllysine + Thiamin diphosphate (R03270, EC 1.2.4.1). Catalysed by pyruvate dehydrogenase E1 component subunit alpha: pdhA; pyruvate dehydrogenase E1 component subunit beta: bfmBAB; pyruvate dehydrogenase E1 component: aceE_1, aceE_2, aceE_3.
3) [Dihydrolipoyllysine-residue acetyltransferase] S-acetyldihydrolipoyllysine <=> Acetyl-CoA + Enzyme N6-(dihydrolipoyl)lysine. Acetyl-CoA + Enzyme N6-(dihydrolipoyl)lysine <=> CoA + [Dihydrolipoyllysine-residue acetyltransferase] S-acetyldihydrolipoyllysine (R02569, EC 2.3.1.12). Catalysed by pyruvate dehydrogenase E2 component (dihydrolipoyllysine-residue acetyltransferase): pdhC_2 (I601_1186), aceF (I601_2881).
  Alternative to steps 1-3: Pyruvate => Acetyl-CoA. Pyruvate + CoA + NAD+ <=> Acetyl-CoA + CO2 + NADH + H+ (R00209, EC 1.2.1.104). Catalysed by pyruvate dehydrogenase E1 component subunit alpha: pdhA; pyruvate dehydrogenase E1 component subunit beta: bfmBAB; pyruvate dehydrogenase E1 component: aceE_1, aceE_2, aceE_3; dihydrolipoyl dehydrogenase: lpdC, pdhD_1, pdhD_2; pyruvate dehydrogenase E2 component (dihydrolipoyllysine-residue acetyltransferase): pdhC_2, aceF. Alternatively: 2 Reduced ferredoxin + Acetyl-CoA + CO2 + 2 H+ <=> 2 Oxidized ferredoxin + Pyruvate + CoA (R01196, EC 1.2.7.11). Catalysed by 2-oxoglutarate/2-oxoacid ferredoxin oxidoreductase subunit alpha: korA; 2-oxoglutarate/2-oxoacid ferredoxin oxidoreductase subunit beta: korB.
4) Enzyme N6-(dihydrolipoyl)lysine <=> Enzyme N6-(lipoyl)lysine. Reaction R07618 (lpdC, pdhD_1, pdhD_2), as in step 6 of reaction sequence 1.

[Further reactions]
  Oxaloacetate => Phosphoenolpyruvate. GTP + Oxaloacetate <=> GDP + Phosphoenolpyruvate + CO2 (R00431, EC 4.1.1.32). Catalysed by phosphoenolpyruvate carboxykinase (GTP): pckG (I601_1411).
  Oxaloacetate => Phosphoenolpyruvate. ITP + Oxaloacetate <=> IDP + Phosphoenolpyruvate + CO2 (R00726, EC 4.1.1.32). Catalysed by phosphoenolpyruvate carboxykinase (GTP): pckG.
  Pyruvate => Oxaloacetate. ATP + Pyruvate + HCO3- <=> ADP + Orthophosphate + Oxaloacetate (R00344, EC 6.4.1.1). Catalysed by pyruvate carboxylase: cfiB (I601_0196).

[Compounds on the reference map, across all species]
Pyruvate; Acetyl-CoA; 2-Oxoglutarate; Oxaloacetate; Succinate; Thiamin diphosphate; Phosphoenolpyruvate; Succinyl-CoA; Fumarate; (S)-Malate; Citrate; Isocitrate; cis-Aconitate; 2-(alpha-Hydroxyethyl)thiamine diphosphate; Oxalosuccinate; 3-Carboxy-1-hydroxypropyl-ThPP; Enzyme N6-(lipoyl)lysine; Enzyme N6-(dihydrolipoyl)lysine; [Dihydrolipoyllysine-residue succinyltransferase] S-succinyldihydrolipoyllysine; [Dihydrolipoyllysine-residue acetyltransferase] S-acetyldihydrolipoyllysine

Name of this pathway: Citrate cycle (TCA cycle) - Nocardioides dokdonensis
KEGG pathway ndk00020
Class: Metabolism > Carbohydrate metabolism

The citrate cycle (TCA cycle, Krebs cycle) is an important aerobic pathway for the final steps of the oxidation of carbohydrates and fatty acids. The cycle starts with acetyl-CoA, the activated form of acetate, derived from glycolysis and pyruvate oxidation for carbohydrates and from beta oxidation of fatty acids. The two-carbon acetyl group in acetyl-CoA is transferred to the four-carbon compound of oxaloacetate to form the six-carbon compound of citrate. In a series of reactions two carbons in citrate are oxidized to CO2 and the reaction pathway supplies NADH for use in the oxidative phosphorylation and other metabolic processes. The pathway also supplies important precursor metabolites including 2-oxoglutarate. At the end of the cycle the remaining four-carbon part is transformed back to oxaloacetate. According to the genome sequence data, many organisms seem to lack genes for the full cycle, but contain genes for specific segments.

[Modules complete in this genome]
  Citrate cycle, first carbon oxidation, oxaloacetate => 2-oxoglutarate (M00010)
  Citrate cycle, second carbon oxidation, 2-oxoglutarate => oxaloacetate (M00011)
  Gluconeogenesis, oxaloacetate => fructose-6P (M00003)
  Citrate cycle (TCA cycle, Krebs cycle) (M00009)
  Pyruvate oxidation, pyruvate => acetyl-CoA (M00307)

[Related pathways]
  Glycolysis / Gluconeogenesis; Fatty acid biosynthesis; Fatty acid degradation; Oxidative phosphorylation; Arginine biosynthesis; Alanine, aspartate and glutamate metabolism; Valine, leucine and isoleucine degradation; Tyrosine metabolism; D-Amino acid metabolism; Glyoxylate and dicarboxylate metabolism
